Organism: Oryza sativa Japonica Group
Source: MapMan bin assignment (MapMan store resource 541)

Genes assigned to this bin (1):
- p12186|psai_orysj

MapMan bin: Photosynthesis > photophosphorylation > photosystem I > PS-I complex > component PsaI
Identifier: 1.1.4.2.9
Parent bin: Photosynthesis > photophosphorylation > photosystem I > PS-I complex
